Pathway: Purine metabolism - Cyclobacterium amurskyense
KEGG pathway camu00230
Organism: Cyclobacterium amurskyense (Prokaryotes > Bacteria > Bacteroidota > Cyclobacterium)
Projected from a reference pathway through KEGG orthologs, so not all of it need apply to this organism.
Only part of this genome's gene assignments is listed here.
Class: Metabolism > Nucleotide metabolism

Deoxyribonucleotide biosynthesis, ADP/GDP/CDP/UDP => dATP/dGTP/dCTP/dUTP (module M00053, complete in this genome)
1. ADP => dADP. dADP + Thioredoxin disulfide + H2O <=> Thioredoxin + ADP (R02017, EC 1.17.4.1). Catalysed by ribonucleoside-diphosphate reductase alpha chain: CA2015_2083; ribonucleoside-diphosphate reductase beta chain: CA2015_2084.
2. dADP <=> dATP. ATP + dADP <=> ADP + dATP (R01137, EC 2.7.4.6). Catalysed by nucleoside-diphosphate kinase: CA2015_1578.
3. New starting compound: GDP => dGDP. dGDP + Thioredoxin disulfide + H2O <=> GDP + Thioredoxin (R02019, EC 1.17.4.1). Catalysed by ribonucleoside-diphosphate reductase alpha chain: CA2015_2083; ribonucleoside-diphosphate reductase beta chain: CA2015_2084.
4. dGDP <=> dGTP. ATP + dGDP <=> ADP + dGTP (R01857, EC 2.7.4.6). Catalysed by nucleoside-diphosphate kinase: CA2015_1578.
5. New starting compound: CDP => dCDP. dCDP + Thioredoxin disulfide + H2O <=> Thioredoxin + CDP (R02024, EC 1.17.4.1). Catalysed by ribonucleoside-diphosphate reductase alpha chain: CA2015_2083; ribonucleoside-diphosphate reductase beta chain: CA2015_2084.
6. dCDP => dCTP. ATP + dCDP <=> ADP + dCTP (R02326, EC 2.7.4.6). Catalysed by nucleoside-diphosphate kinase: CA2015_1578.
7. New starting compound: UDP => dUDP. dUDP + Thioredoxin disulfide + H2O <=> Thioredoxin + UDP (R02018, EC 1.17.4.1). Catalysed by ribonucleoside-diphosphate reductase alpha chain: CA2015_2083; ribonucleoside-diphosphate reductase beta chain: CA2015_2084.
8. dUDP => dUTP. ATP + dUDP <=> ADP + dUTP (R02331, EC 2.7.4.6). Catalysed by nucleoside-diphosphate kinase: CA2015_1578.

Adenine ribonucleotide biosynthesis, IMP => ADP,ATP (module M00049, complete in this genome)
1. IMP => N6-(1,2-Dicarboxyethyl)-AMP. Reaction R01135.
2. N6-(1,2-Dicarboxyethyl)-AMP => AMP. N6-(1,2-Dicarboxyethyl)-AMP <=> Fumarate + AMP (R01083, EC 4.3.2.2). Catalysed by adenylosuccinate lyase: CA2015_0635.
3. AMP <=> ADP. ATP + AMP <=> 2 ADP (R00127, EC 2.7.4.3). Catalysed by adenylate kinase: CA2015_0971.
4. ADP <=> ATP. ATP + NDP <=> ADP + Nucleoside triphosphate (R00331, EC 2.7.4.6). Catalysed by nucleoside-diphosphate kinase: CA2015_1578.

Guanine ribonucleotide biosynthesis, IMP => GDP,GTP (module M00050, partly present)
1. IMP => Xanthosine 5'-phosphate. IMP + NAD+ + H2O <=> Xanthosine 5'-phosphate + NADH + H+ (R01130, EC 1.1.1.205). Catalysed by IMP dehydrogenase: CA2015_1583, CA2015_3807.
2. Xanthosine 5'-phosphate => GMP. Reaction R01230 or R01231.
3. GMP <=> GDP. Reaction R00332.
4. GDP <=> GTP. ATP + GDP <=> ADP + GTP (R00330, EC 2.7.4.6). Catalysed by nucleoside-diphosphate kinase: CA2015_1578.

Guanine ribonucleotide degradation, GMP => Urate (module M00959, partly present)
1. GMP => Guanosine. GMP + H2O <=> Guanosine + Orthophosphate (R01227, EC 3.1.3.5). Catalysed by 5'-nucleotidase: CA2015_1329; 5'/3'-nucleotidase: CA2015_3325.
2. Guanosine <=> Guanine. Guanosine + Orthophosphate <=> Guanine + alpha-D-Ribose 1-phosphate (R02147, EC 2.4.2.1). Catalysed by purine-nucleoside phosphorylase: CA2015_2653.
3. Guanine => Xanthine. Reaction R01676.
4. Xanthine => Urate. Reaction R02103 or R02107.

Further reactions
  5'-Phosphoribosyl-N-formylglycinamide => 2-(Formamido)-N1-(5'-phosphoribosyl)acetamidine. ATP + 5'-Phosphoribosyl-N-formylglycinamide + L-Glutamine + H2O <=> ADP + Orthophosphate + 2-(Formamido)-N1-(5'-phosphoribosyl)acetamidine + L-Glutamate (R04463, EC 6.3.5.3). Catalysed by phosphoribosylformylglycinamidine synthase: CA2015_3217.
  1-(5'-Phosphoribosyl)-5-amino-4-(N-succinocarboxamide)-imidazole <=> 1-(5'-Phosphoribosyl)-5-amino-4-imidazolecarboxamide. 1-(5'-Phosphoribosyl)-5-amino-4-(N-succinocarboxamide)-imidazole <=> Fumarate + 1-(5'-Phosphoribosyl)-5-amino-4-imidazolecarboxamide (R04559, EC 4.3.2.2). Catalysed by adenylosuccinate lyase: CA2015_0635.
  1-(5'-Phosphoribosyl)-5-amino-4-imidazolecarboxamide => 1-(5'-Phosphoribosyl)-5-formamido-4-imidazolecarboxamide. 10-Formyltetrahydrofolate + 1-(5'-Phosphoribosyl)-5-amino-4-imidazolecarboxamide <=> Tetrahydrofolate + 1-(5'-Phosphoribosyl)-5-formamido-4-imidazolecarboxamide (R04560, EC 2.1.2.3). Catalysed by phosphoribosylaminoimidazolecarboxamide formyltransferase / IMP cyclohydrolase: CA2015_2346.
  1-(5'-Phosphoribosyl)-5-formamido-4-imidazolecarboxamide <=> IMP. IMP + H2O <=> 1-(5'-Phosphoribosyl)-5-formamido-4-imidazolecarboxamide (R01127, EC 3.5.4.10). Catalysed by phosphoribosylaminoimidazolecarboxamide formyltransferase / IMP cyclohydrolase: CA2015_2346.
  IMP => Inosine. IMP + H2O <=> Inosine + Orthophosphate (R01126, EC 3.1.3.5). Catalysed by 5'-nucleotidase: CA2015_1329; 5'/3'-nucleotidase: CA2015_3325.
  AMP => Adenosine. AMP + H2O <=> Adenosine + Orthophosphate (R00183, EC 3.1.3.5). Catalysed by 5'-nucleotidase: CA2015_1329; 5'/3'-nucleotidase: CA2015_3325.
  Inosine <=> Hypoxanthine. Inosine + Orthophosphate <=> Hypoxanthine + alpha-D-Ribose 1-phosphate (R01863, EC 2.4.2.1). Catalysed by purine-nucleoside phosphorylase: CA2015_2653.
  Adenine <=> Deoxyadenosine. Deoxyadenosine + Orthophosphate <=> Adenine + 2-Deoxy-D-ribose 1-phosphate (R02557, EC 2.4.2.1). Catalysed by purine-nucleoside phosphorylase: CA2015_2653.
  Deoxyadenosine => dAMP. ATP + Deoxyadenosine <=> ADP + dAMP (R02089, EC 2.7.1.76). Catalysed by deoxyadenosine/deoxycytidine kinase: CA2015_4360.
  dAMP <=> dADP. ATP + dAMP <=> ADP + dADP (R01547, EC 2.7.4.3). Catalysed by adenylate kinase: CA2015_0971.
  dAMP <=> Deoxyadenosine. dAMP + H2O <=> Deoxyadenosine + Orthophosphate (R02088, EC 3.1.3.5). Catalysed by 5'-nucleotidase: CA2015_1329; 5'/3'-nucleotidase: CA2015_3325.
  Deoxyinosine <=> Hypoxanthine. Deoxyinosine + Orthophosphate <=> Hypoxanthine + 2-Deoxy-D-ribose 1-phosphate (R02748, EC 2.4.2.1). Catalysed by purine-nucleoside phosphorylase: CA2015_2653.
  Adenosine <=> Adenine. Adenosine + Orthophosphate <=> Adenine + alpha-D-Ribose 1-phosphate (R01561, EC 2.4.2.1). Catalysed by purine-nucleoside phosphorylase: CA2015_2653.
  Xanthosine 5'-phosphate => Xanthosine. Xanthosine 5'-phosphate + H2O <=> Xanthosine + Orthophosphate (R02719, EC 3.1.3.5). Catalysed by 5'-nucleotidase: CA2015_1329; 5'/3'-nucleotidase: CA2015_3325.
  Xanthosine <=> Xanthine. Xanthosine + Orthophosphate <=> Xanthine + alpha-D-Ribose 1-phosphate (R02297, EC 2.4.2.1). Catalysed by purine-nucleoside phosphorylase: CA2015_2653.
  dGMP <=> Deoxyguanosine. dGMP + H2O <=> Deoxyguanosine + Orthophosphate (R01968, EC 3.1.3.5). Catalysed by 5'-nucleotidase: CA2015_1329; 5'/3'-nucleotidase: CA2015_3325.
  N6-Succino-2-amino-2'-deoxyadenylate => dZMP. N6-Succino-2-amino-2'-deoxyadenylate <=> dZMP + Fumarate (R12851, EC 4.3.2.2). Catalysed by adenylosuccinate lyase: CA2015_0635.
  dZDP => dZTP. dZDP + ATP <=> dZTP + ADP (R12853, EC 2.7.4.6). Catalysed by nucleoside-diphosphate kinase: CA2015_1578.
  Deoxyguanosine <=> Guanine. Deoxyguanosine + Orthophosphate <=> Guanine + 2-Deoxy-D-ribose 1-phosphate (R01969, EC 2.4.2.1). Catalysed by purine-nucleoside phosphorylase: CA2015_2653.
  IDP <=> ITP. ATP + IDP <=> ADP + ITP (R00722, EC 2.7.4.6). Catalysed by nucleoside-diphosphate kinase: CA2015_1578.
  alpha-D-Ribose 1-phosphate <=> D-Ribose 5-phosphate (R01057, EC 5.4.2.2). Catalysed by phosphoglucomutase: CA2015_0255, CA2015_4809.
  dIDP <=> dITP. ATP + dIDP <=> ADP + dITP (R03530, EC 2.7.4.6). Catalysed by nucleoside-diphosphate kinase: CA2015_1578.
  3'-AMP => Adenosine. 3'-AMP + H2O <=> Adenosine + Orthophosphate (R01562, EC 3.1.3.6). Catalysed by 5'/3'-nucleotidase: CA2015_3325.
  Guanosine 3'-phosphate => Guanosine. Guanosine 3'-phosphate + H2O <=> Guanosine + Orthophosphate (R02148, EC 3.1.3.6). Catalysed by 5'/3'-nucleotidase: CA2015_3325.
  Sulfate => Adenylyl sulfate. ATP + Sulfate <=> Diphosphate + Adenylyl sulfate (R00529, EC 2.7.7.4). Catalysed by sulfate adenylyltransferase subunit 1: CA2015_4929.
  Adenylyl sulfate => 3'-Phosphoadenylyl sulfate. ATP + Adenylyl sulfate <=> ADP + 3'-Phosphoadenylyl sulfate (R00509, EC 2.7.1.25). Catalysed by adenylylsulfate kinase: CA2015_4931.

Modules complete in this genome
  De novo purine biosynthesis, PRPP + glutamine => IMP (M00048)
  Adenine ribonucleotide biosynthesis, IMP => ADP,ATP (M00049)
  Deoxyribonucleotide biosynthesis, ADP/GDP/CDP/UDP => dATP/dGTP/dCTP/dUTP (M00053)
